CMP-3-deoxy-D-manno-octulosonate biosynthesis in Peteryoungia ipomoeae

Class: Nucleotide-sugar biosynthesis. Proteins placed by automatic annotation (unreviewed entries).

Sub-pathway: CMP-3-deoxy-D-manno-octulosonate from 3-deoxy-D-manno-octulosonate and CTP
Step 1 of 1: 3-deoxy-manno-octulosonate cytidylyltransferase (EC 2.7.7.38). Genes: kdsB (FAA97_09080, A0A4S8P237)
  3-deoxy-alpha-D-manno-oct-2-ulosonate + CTP = CMP-3-deoxy-beta-D-manno-octulosonate + diphosphate [RHEA:23448]
